# Insect hormone biosynthesis - Uloborus diversus
KEGG pathway udv00981
Organism: Uloborus diversus (Eukaryotes > Animals > other Arthropods > Chelicerates)
Genes are placed on KEGG's reference pathway by orthology. The organism may not use every step.
Only part of this genome's gene assignments is listed here.
Class: Metabolism > Metabolism of terpenoids and polyketides

## Molting hormone biosynthesis, insects, 2,22,25-trideoxyecdysone => ecdysone => 20-hydroxyecdysone (module M01013, partly present)
1. 2,22,25-Trideoxyecdysone => 2,22-Dideoxyecdysone. Reaction R08133.
2. 2,22-Dideoxyecdysone => 2-Deoxyecdysone. 2,22-Dideoxyecdysone + Oxygen + 2 Reduced adrenal ferredoxin + 2 H+ <=> 2-Deoxyecdysone + 2 Oxidized adrenal ferredoxin + H2O (R08134, EC 1.14.15.44). Catalysed by 3-dehydro-2,22-dideoxyecdysone 22-hydroxylase: 129222269, 129224134.
3. 2-Deoxyecdysone <=> Ecdysone (R08135, EC 1.14.-.-). Catalysed by ecdysteroid 2-hydroxylase: sad (129219811).
4. Ecdysone => 20-Hydroxyecdysone. Ecdysone + Reduced acceptor + Oxygen <=> 20-Hydroxyecdysone + Acceptor + H2O (R02374, EC 1.14.99.22). Catalysed by ecdysone 20-monooxygenase: 129233134.

## Further reactions
- 2-trans,6-trans-Farnesal => Farnesoic acid. 2-trans,6-trans-Farnesal + NAD+ + H2O <=> Farnesoic acid + NADH + H+ (R08146, EC 1.2.1.3). Catalysed by aldehyde dehydrogenase (NAD+): 129217001, 129220417, 129221428, 129225811.
- Farnesoic acid => Methyl farnesoate. Farnesoic acid + S-Adenosyl-L-methionine <=> Methyl farnesoate + S-Adenosyl-L-homocysteine (R08147, EC 2.1.1.325). Catalysed by juvenile hormone-III synthase: 129217179, 129217353, 129223421, 129224020, 129233489.
- Juvenile hormone III acid => Juvenile hormone III. Juvenile hormone III acid + S-Adenosyl-L-methionine <=> Juvenile hormone III + S-Adenosyl-L-homocysteine (R08151, EC 2.1.1.325). Catalysed by juvenile hormone-III synthase: 129217179, 129217353, 129223421, 129224020, 129233489.
- Juvenile hormone III => Juvenile hormone III acid. Juvenile hormone III + H2O <=> Juvenile hormone III acid + Methanol (R08149, EC 3.1.1.59). Catalysed by juvenile-hormone esterase: 129219351.
- (10S)-Juvenile hormone III diol => (10S)-Juvenile hormone III acid diol. (10S)-Juvenile hormone III diol + H2O <=> (10S)-Juvenile hormone III acid diol + Methanol (R08150, EC 3.1.1.59). Catalysed by juvenile-hormone esterase: 129219351.
- Cholesterol => 7-Dehydrocholesterol. Cholesterol + Oxygen + NADH + H+ <=> 7-Dehydrocholesterol + NAD+ + 2 H2O (R11007, EC 1.14.19.21). Catalysed by cholesterol 7-desaturase: 129221062, 129224184.
- 7-Dehydrocholesterol <=> 14alpha-Hydroxy-5beta-cholest-7-ene-3,6-dione (R08132). Catalysed by cytochrome P450 family 307 subfamily A: 129225052.
- 2,22-Dideoxy-3-dehydroecdysone => 3-Dehydro-2-deoxyecdysone. 2,22-Dideoxy-3-dehydroecdysone + Oxygen + 2 Reduced adrenal ferredoxin + 2 H+ <=> 3-Dehydro-2-deoxyecdysone + 2 Oxidized adrenal ferredoxin + H2O (R08138, EC 1.14.15.44). Catalysed by 3-dehydro-2,22-dideoxyecdysone 22-hydroxylase: 129222269, 129224134.
- 3-Dehydro-2-deoxyecdysone <=> 3-Dehydroecdysone (R08139, EC 1.14.-.-). Catalysed by ecdysteroid 2-hydroxylase: sad.
- Cholesterol => 7-Dehydrocholesterol. Cholesterol + Oxygen + NADPH + H+ <=> 7-Dehydrocholesterol + NADP+ + 2 H2O (R11008, EC 1.14.19.21). Catalysed by cholesterol 7-desaturase: 129221062, 129224184.
